# Protein homeostasis > ubiquitin-proteasome system > ubiquitin-fold protein deconjugation > SUMO deconjugation > protease (SPF)

Organism: Lotus japonicus
Source: MapMan bin assignment (MapMan store resource 543)

Genes assigned to this bin (3):
- lotjagi1g1v0347400
- lotjagi6g1v0349500
- lotjagi1g1v0137200

Identifier: 19.2.3.2.2
Parent bin: Protein homeostasis > ubiquitin-proteasome system > ubiquitin-fold protein deconjugation > SUMO deconjugation
